Organism: Prasinoderma coloniale
Source: MapMan bin assignment (PLAZA 5.0)

Large ribosomal subunit proteome (10):
PRCOL_00005826, PRCOL_00001856, PRCOL_00003541, PRCOL_00003603, PRCOL_00001976, PRCOL_00005567, PRCOL_00002926, PRCOL_00000323, PRCOL_00000319, PRCOL_00002014

Small ribosomal subunit proteome (4):
PRCOL_00001406, PRCOL_00002490, PRCOL_00003143, PRCOL_00004293

MapMan bin: Protein biosynthesis > organelle machinery > mitochondrial ribosome
Identifier: 17.7.1
Parent bin: Protein biosynthesis > organelle machinery
Child terms with annotated genes: Protein biosynthesis > organelle machinery > mitochondrial ribosome > large ribosomal subunit proteome (10); Protein biosynthesis > organelle machinery > mitochondrial ribosome > small ribosomal subunit proteome (4)
